CMP-3-deoxy-D-manno-octulosonate biosynthesis in Marinobacter halophilus

Class: Nucleotide-sugar biosynthesis. Proteins placed by automatic annotation (unreviewed entries).

Sub-pathway: CMP-3-deoxy-D-manno-octulosonate from 3-deoxy-D-manno-octulosonate and CTP
Step 1 of 1: 3-deoxy-manno-octulosonate cytidylyltransferase (EC 2.7.7.38). Genes: kdsB (C7H08_15810, A0A2T1K939)
  3-deoxy-alpha-D-manno-oct-2-ulosonate + CTP = CMP-3-deoxy-beta-D-manno-octulosonate + diphosphate [RHEA:23448]
